Target: Sap30bp
Organism: Rattus norvegicus (translated from human by orthology)
Evidence: text mining, prediction, high-throughput screens or automatic expansion of pathway diagrams; not curated as such by hand
Identifier: A0A8I5ZZ81

Text-mined or predicted regulation:
- Transcription factors without a cited paper, each regulates transcription of Sap30bp: A0A8I5ZMQ8, Fos, Foxa1, Gata2, Gata3, Mitf, Tfap2c, Tp53 [PAZAR, DoRothEA confidence D]; A0A8I6ASJ8, A6IXY6, A6JIQ4, Foxm1, Grhl2, Klf5, Klf6, Pax6, Snai2, Sox9, Tcf7l2, Zc3h8 [ReMap, DoRothEA confidence D]; E2f4 [ARACNe-GTEx, PAZAR, DoRothEA confidence D]; Ets1 [PAZAR, ReMap, DoRothEA confidence B]; Prox1 [JASPAR, ReMap, DoRothEA confidence C]